Organism: Zea mays Il14H
Source: MaizeGDB_E2P2_Il14H E2P2 pathway table (computationally predicted pathway/genome database)

Steps:
1. glycine + a [glycine-cleavage complex H protein] N6-[(R)-lipoyl]-L-lysine + H+ <=> a [glycine-cleavage complex H protein] N6-aminomethyldihydrolipoyl-L-lysine + CO2 (EC 1.4.4.2)
   enzyme: glycine dehydrogenase (aminomethyl-transferring), encoded by Zm00028ab417690
   follows step 3
2. a [glycine-cleavage complex H protein] N6-aminomethyldihydrolipoyl-L-lysine + a tetrahydrofolate <=> a [glycine-cleavage complex H protein] N6-dihydrolipoyl-L-lysine + a 5,10-methylenetetrahydrofolate + ammonium (EC 2.1.2.10)
   enzyme: aminomethyltransferase, encoded by Zm00028ab071110
3. a [glycine-cleavage complex H protein] N6-dihydrolipoyl-L-lysine + NAD+ <=> a [glycine-cleavage complex H protein] N6-[(R)-lipoyl]-L-lysine + NADH + H+ (EC 1.8.1.4)
   enzyme: dihydrolipoyl dehydrogenase, encoded by Zm00028ab134000, Zm00028ab349350, Zm00028ab349680, Zm00028ab354610

Genes (6): Zm00028ab417690, Zm00028ab071110, Zm00028ab134000, Zm00028ab349350, Zm00028ab349680, Zm00028ab354610

The pathway described above is: glycine cleavage

Identifier: GLYCLEAV-PWY
Synonyms: glycine cleavage system; glycine decarboxylase complex; gcv system; glycine cleavage complex
Pathway class: Glycine Degradation
Evidence in the reference record: experimental

Summary (from the reference record of this pathway):
General Background 2-oxo acid dehydrogenase complexes convert 2-oxo acids to the corresponding acyl-CoA derivatives and produce NADH and CO2 in an irreversible reaction. Five members of this family are known at present, including the pyruvate dehydrogenase complex (PDHC), the 2-oxoglutarate dehydrogenase complex (OGDHC), the branched-chain α-keto acid dehydrogenase complex (BCDHC), the glycine cleavage complex (GDHC - this pathway), and the acetoin dehydrogenase complex (ADHC). They all function at strategic points in (usually aerobic) catabolic pathways and are subject to stringent control [PMID 9655933]. With the exception of GDHC, the 2-oxo acid dehydrogenase complexes share a common structure. They consist of three main components, namely a 2-oxo acid dehydrogenase (E1), a dihydrolipoamide acyltransferase (E2), and dihydrolipoamide dehydrogenase (E3). In Gram-positive bacteria and mitochondria, the E1 component is a heterodimer composed of two subunits, while in Gram-negative bacteria it is made of a single type of subunit. In all cases described so far, many copies of each subunit assemble to form the full complex. For example, the Escherichia coli K-12 pyruvate dehydrogenase comprises 24, 24, and 12 units of the E1, E2, and E3 components, respectively. The core of the complex is made of either 24 (Gram-negative bacteria) or 60 (mitochondria) E2 units, which contain the lipoyl active site in the form of lipoyllysine, as well as binding sites for the other two subunits. E1, which contains a thiamine diphosphate cofactor, catalyzes the binding of the 2-oxo acid to the lipoyl group of E2, which then transfers an acyl group (the nature of the acyl group depends on the particular enzyme) to coenzyme A, forming an acyl-CoA. During this transfer, the lipoyl group is reduced to dihydrolipoyl. E3 then transfers the protons to NAD, forming NADH and restoring the dihydrolipoyllysine group back to lipoyllysine. Cryoelectron microscopy of PDHC from Geobacillus stearothermophilus [PMID 12411477] and ox kidney [PMID 11752427] has revealed that the E2 inner core is surrounded by an outer shell of E1 and E3 components, with the lipoyl domains confined to the annular space between them where they must make successive journeys between the three types of active sites (E1-E3), which are physically far apart [PMID 12795594]. About This Pathway In eukaryotes the mitochondrial glycine cleavage complex (glycine decarboxylase complex) is a loosely-associated multienzyme complex that catalyzes the oxidative cleavage of glycine to carbon dioxide, ammonia, and a methylene group, in a multistep reaction (in [PMID 15791207]). The methylene group, carried by 5,10-methylenetetrahydropteroyl mono-L-glutamate, enters cellular one-carbon metabolism. In mammals, it is the primary pathway for glycine catabolism [PMID 6402507]. The glycine cleavage complex is composed of four different proteins: the P-protein (EC 1.4.4.2, glycine dehydrogenase (aminomethyl-transferring)); the T-protein (EC 2.1.2.10, aminomethyltransferase); the L-protein (EC 1.8.1.4, dihydrolipoyl dehydrogenase); and the H-protein (lipoyl-carrier protein, a non-enzyme that contains a lipoyl group that interacts successively with the three other components of the complex during the enzymatic reactions. The L-protein (also known as the E3 component) also participates in the pyruvate decarboxylation to acetyl CoA, the 2-oxoglutarate decarboxylation to succinyl-CoA, and the 2-oxoisovalerate decarboxylation to isobutanoyl-CoA multienzyme systems. In plants, this complex is known as the glycine decarboxylase complex and functions in photorespiration. Its components from the mitochondria of Pisum sativum (pea) leaf have been extensively studied [PMID 3080433] and reviewed in [PMID 11286922]. In vertebrates, the components of the glycine cleavage complex from Gallus gallus (chicken) have been well studied [PMID 1993704, 1526969, 1993703]. The glycine cleavage complex is also present in bacteria as shown here for the Escherichia coli glycine cleavage system [PMID 11495998]. In addition, components of the glycine cleavage complex have been characterized in archaea including the T-protein from Pyrococcus horikoshii [PMID 15272174] and the L-protein from halophilic archaebacteria [PMID 6426463, 8655478] (although the role of the L-protein in glycine metabolism in halophiles is unclear [PMID 8655478]). In yeast, studies have been done on the regulation of genes encoding components of the glycine cleavage complex [PMID 12702322]. In humans, non-ketotic hyperglycinemia results from deficiency-causing mutations in the genes encoding P-protein, or T-protein. This autosomal recessively inherited disorder results in accumulation of large amounts of glycine in body fluids such as plasma and cerebrospinal fluid, causing severe neurological symptoms [PMID 16450403] and in [PMID 16051266]. Mutations in gene DLD that encodes L-protein can result in lipoamide dehydrogenase deficiency, a disease with multiple physiological symptoms and significant morbidity [PMID 9934985]. Crystal structures of the components of the glycine cleavage complex have been determined from plant, animal, and bacterial sources. References include: P-protein [PMID 15791207], T-protein [PMID 15272174, 16051266], L-protein [PMID 10806386], and H-protein [PMID 10806386]. The reactions of the glycine cleavage complex are reversible, and also provide a route for glycine biosynthesis (see MetaCyc pathway glycine biosynthesis II).
